# Pentose phosphate pathway - Papilio xuthus (Asian swallowtail)
KEGG pathway pxu00030
Organism: Papilio xuthus (Asian swallowtail) (Eukaryotes > Animals > Insects > Lepidoptera)
The steps and any description are KEGG's general ones. This genome's genes are matched to them by orthology.
Class: Metabolism > Carbohydrate metabolism

The pentose phosphate pathway is a process of glucose turnover that produces NADPH as reducing equivalents and pentoses as essential parts of nucleotides. There are two different phases in the pathway. One is irreversible oxidative phase in which glucose-6P is converted to ribulose-5P by oxidative decarboxylation, and NADPH is generated. The other is reversible non-oxidative phase in which phosphorylated sugars are interconverted to generate xylulose-5P, ribulose-5P, and ribose-5P. Phosphoribosyl pyrophosphate (PRPP) formed from ribose-5P is an activated compound used in the biosynthesis of histidine and purine/pyrimidine nucleotides. This pathway map also shows the Entner-Doudoroff pathway where 6-P-gluconate is dehydrated and then cleaved into pyruvate and glyceraldehyde-3P.

## Pentose phosphate pathway (Pentose phosphate cycle) (module M00004, complete in this genome)
(1) beta-D-Glucose 6-phosphate => D-Glucono-1,5-lactone 6-phosphate. beta-D-Glucose 6-phosphate + NADP+ <=> D-Glucono-1,5-lactone 6-phosphate + NADPH + H+ (R02736, EC 1.1.1.363, 1.1.1.49). Catalysed by glucose-6-phosphate 1-dehydrogenase: Zw (106127514). Alternatively: beta-D-Glucose 6-phosphate + NAD+ <=> D-Glucono-1,5-lactone 6-phosphate + NADH + H+ (R10907, EC 1.1.1.363). Catalysed by glucose-6-phosphate 1-dehydrogenase: Zw.
(2) D-Glucono-1,5-lactone 6-phosphate => 6-Phospho-D-gluconate. D-Glucono-1,5-lactone 6-phosphate + H2O <=> 6-Phospho-D-gluconate (R02035, EC 3.1.1.31). Catalysed by 6-phosphogluconolactonase: 6pgl (106115098).
(3) 6-Phospho-D-gluconate => D-Ribulose 5-phosphate. 6-Phospho-D-gluconate + NADP+ <=> D-Ribulose 5-phosphate + CO2 + NADPH + H+ (R01528, EC 1.1.1.44). Catalysed by 6-phosphogluconate dehydrogenase: Pgd (106126275). Alternatively: 6-Phospho-D-gluconate + NAD+ <=> D-Ribulose 5-phosphate + CO2 + NADH + H+ (R10221, EC 1.1.1.343). Catalysed by 6-phosphogluconate dehydrogenase: Pgd.
(4) D-Ribulose 5-phosphate <=> D-Xylulose 5-phosphate (R01529, EC 5.1.3.1). Catalysed by ribulose-phosphate 3-epimerase: Rpe (106115854).
(5) From the product of step 3: D-Ribulose 5-phosphate <=> D-Ribose 5-phosphate. D-Ribose 5-phosphate <=> D-Ribulose 5-phosphate (R01056, EC 5.3.1.6). Catalysed by ribose 5-phosphate isomerase A: Rpi (106123574).
(6) D-Ribose 5-phosphate + D-Xylulose 5-phosphate <=> Sedoheptulose 7-phosphate + D-Glyceraldehyde 3-phosphate. Sedoheptulose 7-phosphate + D-Glyceraldehyde 3-phosphate <=> D-Ribose 5-phosphate + D-Xylulose 5-phosphate (R01641, EC 2.2.1.1). Catalysed by transketolase: 106116696.
(7) Sedoheptulose 7-phosphate + D-Glyceraldehyde 3-phosphate <=> D-Erythrose 4-phosphate + D-Fructose 6-phosphate (R08575, EC 2.2.1.2). Catalysed by transaldolase: Taldo (106123585).
(8) D-Erythrose 4-phosphate + D-Xylulose 5-phosphate <=> D-Fructose 6-phosphate + D-Glyceraldehyde 3-phosphate. D-Fructose 6-phosphate + D-Glyceraldehyde 3-phosphate <=> D-Erythrose 4-phosphate + D-Xylulose 5-phosphate (R01067, EC 2.2.1.1). Catalysed by transketolase: 106116696.
(9) D-Fructose 6-phosphate <=> alpha-D-Glucose 6-phosphate. alpha-D-Glucose 6-phosphate <=> D-Fructose 6-phosphate (R13199, EC 5.3.1.9). Catalysed by glucose-6-phosphate isomerase: Pgi (106126869).
(10) alpha-D-Glucose 6-phosphate <=> beta-D-Glucose 6-phosphate (R02739, EC 5.3.1.9). Catalysed by glucose-6-phosphate isomerase: Pgi.

## Further reactions
D-Fructose 6-phosphate => D-Fructose 1,6-bisphosphate. ATP + D-Fructose 6-phosphate <=> ADP + D-Fructose 1,6-bisphosphate (R00756, EC 2.7.1.11). Catalysed by 6-phosphofructokinase 1: Pfk (106124577).
D-Fructose 1,6-bisphosphate <=> D-Glyceraldehyde 3-phosphate. D-Fructose 1,6-bisphosphate <=> Glycerone phosphate + D-Glyceraldehyde 3-phosphate (R01068, EC 4.1.2.13). Catalysed by fructose-bisphosphate aldolase, class I: 106117623, 106117850.
D-Ribose 5-phosphate <=> 5-Phospho-alpha-D-ribose 1-diphosphate. ATP + D-Ribose 5-phosphate <=> AMP + 5-Phospho-alpha-D-ribose 1-diphosphate (R01049, EC 2.7.6.1). Catalysed by ribose-phosphate pyrophosphokinase: 106119400, Prps (106122590).
D-Fructose 1,6-bisphosphate => D-Fructose 6-phosphate. D-Fructose 1,6-bisphosphate + H2O <=> D-Fructose 6-phosphate + Orthophosphate (R00762, EC 3.1.3.11). Catalysed by fructose-1,6-bisphosphatase I: fbp (106119540).
alpha-D-Glucose 6-phosphate <=> beta-D-Fructose 6-phosphate (R02740, EC 5.3.1.9). Catalysed by glucose-6-phosphate isomerase: Pgi.
D-Glycerate => 2-Phospho-D-glycerate. D-Glycerate + ATP <=> 2-Phospho-D-glycerate + ADP (R08572, EC 2.7.1.165). Catalysed by glycerate 2-kinase: 106116351.
D-Glucose => D-Glucono-1,5-lactone. D-Glucose + Quinone <=> D-Glucono-1,5-lactone + Hydroquinone (R00305, EC 1.1.5.9). Catalysed by glucose 1-dehydrogenase (FAD, quinone): 106117840, 106117958, 106122978.
D-Glucono-1,5-lactone => D-Gluconic acid. D-Glucono-1,5-lactone + H2O <=> D-Gluconic acid (R01519, EC 3.1.1.17). Catalysed by gluconolactonase: 106116518, 106116761, 106116767, 106116864.
D-Ribose <=> D-Ribose 5-phosphate. ATP + D-Ribose <=> ADP + D-Ribose 5-phosphate (R01051, EC 2.7.1.15). Catalysed by ribokinase: 106121727.
alpha-D-Ribose 1-phosphate <=> D-Ribose 5-phosphate (R01057, EC 5.4.2.2, 5.4.2.7). Catalysed by phosphoglucomutase: Pgm1 (106117190); phosphoglucomutase / phosphopentomutase: Pgm2a (106127489).
Sedoheptulose => Sedoheptulose 7-phosphate. ATP + Sedoheptulose <=> ADP + Sedoheptulose 7-phosphate (R01844, EC 2.7.1.14). Catalysed by sedoheptulokinase: 106126725.
2-Deoxy-D-ribose 1-phosphate <=> 2-Deoxy-D-ribose 5-phosphate (R02749, EC 5.4.2.7). Catalysed by phosphoglucomutase / phosphopentomutase: Pgm2a.
2-Deoxy-D-ribose 5-phosphate <=> D-Glyceraldehyde 3-phosphate. 2-Deoxy-D-ribose 5-phosphate <=> D-Glyceraldehyde 3-phosphate + Acetaldehyde (R01066, EC 4.1.2.4). Catalysed by deoxyribose-phosphate aldolase: Dera (106125141).
Deoxyribose <=> 2-Deoxy-D-ribose 5-phosphate. 2-Deoxy-D-ribose 5-phosphate + ADP <=> Deoxyribose + ATP (R02750, EC 2.7.1.15). Catalysed by ribokinase: 106121727.

## Modules complete in this genome
Pentose phosphate pathway (Pentose phosphate cycle) (M00004)
PRPP biosynthesis, ribose-5P => PRPP (M00005)
Pentose phosphate pathway, oxidative phase, glucose-6P => ribulose-5P (M00006)
Pentose phosphate pathway, non-oxidative phase, fructose-6P => ribose-5P (M00007)
